Hsp90ab1
Organism: Rattus norvegicus (translated from human by orthology)
Identifier: P34058
Protein name: Heat shock protein HSP 90-beta

Regulation collected from pathway and interaction resources:
Csnk2a1 (Casein kinase II subunit alpha) inhibits Hsp90ab1 [ELM, HINT, HPRD, PhosphoNetworks, PhosphoSite, SIGNOR, iPTMnet, phosphoELM; PMID 25995454, 35271311, 36279628, 15302935, 15822905, 16094384, 16565220, 16964243, 17081983, 18088087, 1956339, 2492519, 92065884, 15581363, 18591256, 29854279, 34359868]
Csnk2a2 acts on Hsp90ab1 [HPRD, PhosphoPoint, PhosphoSite, phosphoELM; PMID 15302935, 15822905, 16094384, 16565220, 17081983, 2492519, 92065884]
Ahsa1 activates Hsp90ab1 [HINT, IntAct, SIGNOR; PMID 20226818, 20618441, 30382094, 35271311, 16696853]
Aurkb (Aurora kinase B) acts on Hsp90ab1 [HINT, HPRD, IntAct, Lit-BM-17, PhosphoSite, iPTMnet, phosphoELM; PMID 29568061, 32707033, 22939624, 23443559, 26186194]
A6HJQ8 acts on Hsp90ab1 [CancerCellMap, HINT, HPRD, IntAct, Lit-BM-17, NetPath, PhosphoPoint, SPIKE, Wang; PMID 14743216, 32707033, 22939624, 17145710]
Stip1 inhibits Hsp90ab1 [DIP, HINT, IntAct, SIGNOR; PMID 21170051, 18285346, 35271311, 27353360]
Tp53 (Cellular tumor antigen p53) inhibits Hsp90ab1 [HPRD, Lit-BM-17, SPIKE; PMID 11707401, 22939624, 23443559, 18431400]
A6IC17 acts on Hsp90ab1 [CancerCellMap, HINT, HPRD, Lit-BM-17, NetPath, PhosphoPoint, SPIKE, Wang; PMID 14743216, 22939624, 17145710]
A6IH00 acts on Hsp90ab1 [CancerCellMap, HINT, HPRD, Lit-BM-17, NetPath, PhosphoPoint, SPIKE, Wang; PMID 14743216, 22939624, 17145710]
A6IW61 acts on Hsp90ab1 [HPRD, Lit-BM-17, NetPath, PhosphoPoint, SPIKE, Wang; PMID 14743216, 25241761, 17145710]
Chuk acts on Hsp90ab1 [CancerCellMap, HINT, HPRD, IntAct, NetPath, PhosphoPoint, SPIKE, Wang; PMID 14743216, 33961781, 17145710]
A0A0G2K8Y1 acts on Hsp90ab1 [CancerCellMap, HPRD, NetPath, PhosphoPoint, SPIKE, Wang; PMID 14743216, 17145710]
Akt1 (RAC-alpha serine/threonine-protein kinase) acts on Hsp90ab1 [HINT, HPRD, InnateDB, PhosphoPoint; PMID 10995457, 20650008]
Csnk1e acts on Hsp90ab1 [Lit-BM-17, NetworKIN; PMID 17570479, 22939624]
Map3k1 acts on Hsp90ab1 [NetPath, PhosphoPoint, SPIKE, Wang; PMID 14743216, 17145710]
Map3k7 (Mitogen-activated protein kinase kinase kinase 7) acts on Hsp90ab1 [NetPath, PhosphoPoint, SPIKE, Wang; PMID 14743216, 17145710]
Map3k8 acts on Hsp90ab1 [IntAct, Lit-BM-17, PhosphoPoint; PMID 14743216, 22939624]
Prkdc acts on Hsp90ab1 [PhosphoPoint, SPIKE; PMID 16263121, 17145710]
A0A8I6GCP2 acts on Hsp90ab1 [HINT, PhosphoSite; PMID 32707033]
A6J4J4 acts on Hsp90ab1 [SPIKE; PMID 17525332]
Atr acts on Hsp90ab1 [SPIKE; PMID 17478428]
Fnip1 inhibits Hsp90ab1 [SIGNOR; PMID 27353360]
Fnip2 inhibits Hsp90ab1 [SIGNOR; PMID 27353360]
Pnck (Calcium/calmodulin-dependent protein kinase type 1B) acts on Hsp90ab1 [PhosphoSite, iPTMnet; PMID 30992362]
Ripk3 acts on Hsp90ab1 [PhosphoPoint, SPIKE; PMID 14743216]
Src (Proto-oncogene tyrosine-protein kinase Src) activates Hsp90ab1 [NCI-PID, PhosphoSite, SIGNOR, iPTMnet; PMID 17855507]
Signalling regulators without a cited paper, each acts on Hsp90ab1: Gsk3b, Prkaca [PhosphoSite]; Plk3 [HPRD, PhosphoSite, iPTMnet]
Signalling regulators without a cited paper, each inhibits Hsp90ab1: Pttg1 [Wang]
Tp53 (Cellular tumor antigen p53) represses transcription of Hsp90ab1 [ARACNe-GTEx, ExTRI, RegNetwork, TFactS, TRED, TRRUST, DoRothEA confidence A; PMID 15052775, 15284248, 21478269]
A0A8I5ZW83 induces transcription of Hsp90ab1 [ExTRI, NTNU.Curated; PMID 19669938]
Foxp3 regulates transcription of Hsp90ab1 [HTRIdb; PMID 20554955]
Phosphorylation at Thr89 by Prkaca [PhosphoSite]; Pnck [PhosphoSite]
Phosphorylation at Ser226 by Csnk2a1 [HPRD, KEA, PhosphoNetworks, PhosphoSite, SIGNOR, phosphoELM; PMID 16964243, 17081983, 18088087, 1956339, 2492519, 92065884, 18591256]; Csnk2a2 [HPRD, KEA, PhosphoSite, SIGNOR, phosphoELM; PMID 17081983, 2492519, 92065884, 18591256]
Phosphorylation at Ser255 by Csnk2a1 [HPRD, KEA, PhosphoNetworks, PhosphoSite, SIGNOR, phosphoELM; PMID 15302935, 15822905, 16094384, 16565220, 16964243, 17081983, 18088087, 1956339, 2492519, 92065884, 18591256]; Csnk2a2 [HPRD, KEA, PhosphoSite, SIGNOR, phosphoELM; PMID 15302935, 15822905, 16094384, 16565220, 17081983, 2492519, 92065884, 18591256]; Tssk4 [PhosphoSite]; Aurkb [HPRD, PhosphoSite, phosphoELM]
Phosphorylation at Tyr301 by Src [NCI-PID, PhosphoSite, SIGNOR; PMID 17855507]
Phosphorylation at Ser452 by Aurkb [HPRD, PhosphoSite]
Phosphorylation at Ser718 by Csnk2a1 [PhosphoNetworks, PhosphoSite]; Gsk3b [PhosphoSite]; A0A8I6GCP2 [PhosphoSite]; Plk3 [HPRD, PhosphoSite]
Binding partners, no direction known: A0A8I5ZS45 [DIP, HINT, IntAct, Lit-BM-17; PMID 16531226, 21360678, 26496610, 27880917, 28330616, 35271311, 36446791, 37069154, 25036637]; A0A8I6A6S0 [HINT, IntAct, Lit-BM-17; PMID 27339980, 32707033, 33961781, 36279628, 22939624, 23455922, 26186194]; A6HDR3 [HINT, IntAct; PMID 32707033, 22939624]; A6HDW9 [IntAct, Lit-BM-17; PMID 22939624]; A6HHF5 [HINT, IntAct; PMID 33961781, 25036637]; A6IM95 [HINT, IntAct; PMID 32707033, 22939624]; A6IT15 [HINT, IntAct; PMID 32707033, 33961781, 22939624]; A6IYU0 [HINT, IntAct, Lit-BM-17; PMID 32707033, 22939624]; A6J9M5 [HINT, IntAct; PMID 32707033, 22939624]; A6K295 [HINT, IntAct, Lit-BM-17; PMID 33961781, 22939624]; A6KAA0 [HINT, HPRD, IntAct, Lit-BM-17, SPIKE; PMID 15870294, 32707033, 33961781, 22939624, 17145710]; A6KFB0 [BioGRID, HINT, HPRD, SPIKE; PMID 15497503, 16650407]; A6KRD4 [HINT, IntAct, Lit-BM-17; PMID 32707033, 22939624]; Ago1 [HINT, IntAct; PMID 17932509, 33961781, 25036637]; Aip [DIP, HINT, IntAct, SPIKE; PMID 21170051, 19375531, 28634279, 36385050, 38135181]; Amhr2 [HINT, IntAct, Lit-BM-17; PMID 33961781, 22939624]; Blk [HINT, IntAct; PMID 32707033, 22939624]; Btk [HINT, IntAct, Lit-BM-17; PMID 33961781, 22939624]; Cdc37 [HINT, IntAct, Lit-BM-17, SPIKE; PMID 11036079, 26496610, 27339980, 33961781, 36055235, 36446791, 37069154, 22939624, 23428871, 24189400, 25036637, 17145710]; Cdc37l1 [HINT, IntAct, Lit-BM-17; PMID 33961781, 21988832, 25416956, 25036637]; Cdk10 [HINT, IntAct, Lit-BM-17; PMID 32707033, 22939624]; Cdk7 [HINT, IntAct, Lit-BM-17; PMID 33961781, 22939624, 17643375, 26186194]; Cdk9 [HINT, IntAct, Lit-BM-17; PMID 32707033, 33961781, 22939624, 17643375, 23455922, 26186194]; Cdkn2b [HINT, HPRD; PMID 16582619, 17955473]; Cftr [HINT, SPIKE; PMID 17110338, 29924966, 17145710]; Chek1 [HINT, IntAct, Lit-BM-17, SPIKE; PMID 16330544, 22939624, 17145710, 18820127]; Chordc1 [HINT, HPRD, HuRI, IntAct, Lit-BM-17; PMID 26496610, 15642353, 23414517, 32296183, 25036637]; Cul3 [HINT, IntAct, Lit-BM-17; PMID 37207277, 22939624, 21145461]; Ddr2 [IntAct, Lit-BM-17; PMID 22939624]; Ddx24 [HPRD, SPIKE; PMID 16169070]
Binding partners, no direction known: Egfr [HINT, IntAct, Lit-BM-17, SPIKE; PMID 15657067, 20029029, 24658140, 25402006, 22939624, 31980649, 12471035, 23956138, 24189400, 17145710]; Esr1 [HINT, HPRD; PMID 36279628, 11795466]; F7EYK0 [DIP, HINT, IntAct; PMID 21170051, 30382094, 35271311]; Fam162a [Lit-BM-17, SPIKE; PMID 16698020]; Fgfr3 [IntAct, Lit-BM-17; PMID 22939624, 21487019]; Fgr [IntAct, Lit-BM-17; PMID 22939624]; Fkbp4 [DIP, HINT, IntAct; PMID 21170051, 21730179, 15159550]; Flna [HINT, IntAct, Lit-BM-17, SPIKE; PMID 16263121, 26496610, 25241761, 17145710]; Fyn [HINT, IntAct, Lit-BM-17; PMID 32707033, 22939624]; Gnai2 [Lit-BM-17, SPIKE; PMID 16263121, 25241761, 17145710]; Grk6 [HINT, Lit-BM-17; PMID 32707033, 19996089, 22939624]; Gsk3a [HINT, IntAct, Lit-BM-17; PMID 30824926, 22939624]; Hck [HINT, IntAct; PMID 32707033, 22939624]; Hsp90aa1 [HINT, Wang; PMID 21360678, 26496610, 33961781, 35271311]; Hsp90ab1 [BioGRID, DIP, HINT, HPRD, IntAct, Lit-BM-17; PMID 39366960, 21183720, 7588731, 10543959, 27339980, 29382832, 30382094, 31141217, 36055235, 36385050, 36446791, 36657440, 36938943, 37069154, 38135181, 22939624]; Ikbkg [HINT, HPRD, InnateDB, IntAct, NetPath, SPIKE, Wang; PMID 14743216, 24618592, 26496610, 33961781, 17145710]; Insrr [HINT, IntAct; PMID 33961781, 22939624]; Klhl38 [IntAct, Lit-BM-17; PMID 22939624, 25036637]; Lck [IntAct, Lit-BM-17; PMID 22939624]; Limk2 [HINT, IntAct, Lit-BM-17; PMID 32707033, 22939624]; Map2k5 [HINT, IntAct; PMID 32707033, 22939624]; Mapk6 [SPIKE; PMID 20936779]; Mapt [IntAct, Lit-BM-17; PMID 24581495, 30382094]; Myh9 [HINT, SPIKE; PMID 16263121, 26496610, 17145710]; Nfkb1 [Lit-BM-17, SPIKE; PMID 25241761, 25609649, 14743216]; Nr2c2 [CancerCellMap, HPRD; PMID 14743216]; Ntrk1 [IntAct, Lit-BM-17; PMID 22939624, 25921289]; Pink1 [HINT, Lit-BM-17; PMID 33961781, 18003639, 22939624]; Ppid [BioGRID, HINT, HPRD, SPIKE; PMID 15497503, 16650407]; Prkce [IntAct, Lit-BM-17; PMID 22939624, 20353823]
Binding partners, no direction known: Prkx [HINT, IntAct, Lit-BM-17; PMID 32707033, 22939624]; Raf1 [HINT, IntAct, Lit-BM-17, SPIKE; PMID 16330544, 32707033, 36055235, 36279628, 37045861, 37069154, 22939624, 17979178, 17145710]; Rpap3 [DIP, HINT; PMID 24794838, 35271311]; Rps6ka1 [IntAct, Lit-BM-17; PMID 22939624, 23455922]; Sgk2 [HINT, IntAct; PMID 32707033, 33961781, 22939624]; Stard13 [HPRD, InnateDB; PMID 14697242]; Stk11 [HINT, IntAct, Lit-BM-17; PMID 32707033, 33961781, 22939624]; Stub1 [HINT, IntAct, Lit-BM-17; PMID 16293251, 20618441, 32401531, 36279628, 25036637]; Tesk2 [HINT, IntAct, Lit-BM-17; PMID 32707033, 22939624]; Traf2 [Lit-BM-17, SPIKE; PMID 14743216, 25241761]; Ttc4 [HINT, IntAct; PMID 18320024]; Ywhab [DOMINO, HPRD, SPIKE; PMID 15324660]